One subsystem of EMBL GEMs Microtetraspora malaysiensis NBRC 100735, a genome-scale metabolic model of Microtetraspora malaysiensis NBRC 100735: 5 reactions and 3 genes.
The model file names no subsystems; reactions are grouped by the subsystem or pathway that their identifiers have in BiGG, VMH, KEGG or MetaCyc, so a group may be only a fragment of its pathway.

- H2O + 2-Methylprop-2-enoyl-CoA → (S)-3-Hydroxyisobutyryl-CoA in the cytosol. 3-hydroxyacyl-CoA dehydratase (3-hydroxyisobutyryl-CoA) (mitochondria) (EC 4.2.1.17), no gene assigned.
- H2O + Trans-2-Methylbut-2-enoyl-CoA ⇌ (S)-3-Hydroxy-2-methylbutyryl-CoA in the cytosol. 2 Methylprop 2 enoyl CoA  2 Methylbut 2 enoyl CoA (EC 4.2.1.17), encoded by WP_067125598.1.
- NAD+ + (S)-3-Hydroxy-2-methylbutyryl-CoA ⇌ H+ + NADH + 2-Methyl-3-acetoacetyl-CoA in the cytosol. 3 hydroxyacyl CoA dehydrogenase  2 Methylacetoacetyl CoA (EC 1.1.1.35), no gene assigned.
- CoA + 2-Methyl-3-acetoacetyl-CoA → Acetyl-CoA + Propanoyl-CoA in the cytosol. 2-Methylacetyl-CoA thiolase (EC 2.3.1.9), encoded by WP_067135364.1 or WP_067135704.1.
- (S)-3-Methyl-2-oxopentanoate + CoA + NAD+ → CO2 + NADH + 2-Methylbutanoyl-CoA in the cytosol. 2-oxoisovalerate dehydrogenase (acylating; 3-methyl-2-oxopentanoate) (EC 1.2.1.25), no gene assigned.

Genes: WP_067125598.1, WP_067135364.1, WP_067135704.1

Subsystem: Valine, leucine and isoleucine degradation